S-adenosyl-L-methionine biosynthesis in Alloprevotella rava F0323

Class: Amino-acid biosynthesis. Proteins placed by automatic annotation (unreviewed entries).

Sub-pathway: S-adenosyl-L-methionine from L-methionine
Step 1 of 1: methionine adenosyltransferase (EC 2.5.1.6). Genes: metK (HMPREF9332_01134, G5GC33)
  L-methionine + ATP + H2O = S-adenosyl-L-methionine + phosphate + diphosphate [RHEA:21080]
